Measles - Rhinopithecus bieti (black snub-nosed monkey)
KEGG pathway rbb05162
Organism: Rhinopithecus bieti (black snub-nosed monkey) (Eukaryotes > Animals > Mammals > Primates)
Genes are placed on KEGG's reference pathway by orthology. The organism may not use every step.
Class: Human Diseases > Infectious disease: viral

Measles virus (MV) is highly contagious virus that leads infant death worldwide. Humans are the unique natural reservoir for this virus. MV infection is characterized by virus-induced immune suppression that can lead to increased susceptibility to secondary bacterial and viral infections. The P, V and C proteins act as virulence factors to suppress innate immune response in host by inhibiting signaling for both type I IFN induction and JAK/STAT-mediated interferon-stimulated gene (ISG) induction. Moreover,  H protein expressed on viral particles and binding to SLAM or CD46,  as well as N protein liberated from infected cells and interacting with Fc-gamma R, causes an inhibition of IL-12 synthesis in dendritic cells. IL-12 is a key cytokine inducing cellular immune responses to protect host from the harm caused by pathogenic infections.

Interactions and regulation (reference wiring, genes placed by orthology):
CD46 binds MSN.
RIGI activates MAVS.
MAVS activates TRAF3 and CHUK/IKBKB/IKBKG.
TRAF3 activates the complex of IKBKE + TBK1.
The complex of IKBKE + TBK1 activates IRF3 by phosphorylation.
IRF3 induces expression of IFNA8 group (IFNA8, IFNA6, 108525122 [IFNA], 108525752 [IFNA], 108536996 [IFNA], 108537115 [IFNA], 108538560 [IFNA]) and IFNB1.
CHUK/IKBKB/IKBKG activates NFKBIB/NFKBIA.
IFIH1 activates MAVS.
NFKB1/RELA induces expression of IFNA8 group and IFNB1.
TLR2/TLR4 activates MYD88.
MYD88 activates IRAK1/IRAK4.
IRAK1/IRAK4 activates TRAF6.
TRAF6 activates the complex of MAP3K7 + TAB2.
The complex of MAP3K7 + TAB2 activates CHUK/IKBKB/IKBKG by phosphorylation.
The complex of MAP3K7 + TAB2 indirectly activates MAPK9/MAPK10/MAPK8.
MAPK9/MAPK10/MAPK8 activates JUN/FOS.
JUN/FOS induces expression of IL1A/IL1B, IL6 and IL12A/IL12B.
TLR7/TLR9 activates MYD88.
IRAK1/IRAK4 activates IRF7.
IRF7 induces expression of IFNA8 group and IFNB1.
IFNA6 group (IFNA8, IFNA6, IFNB1, 108525122 [IFNA], 108525752 [IFNA], 108536996 [IFNA], 108537115 [IFNA], 108538560 [IFNA]) activates IFNAR1/IFNAR2.
IFNAR1/IFNAR2 binds JAK1/TYK2.
JAK1/TYK2 activates STAT1/STAT2 by phosphorylation.
STAT1/STAT2 binds IRF9.
IRF9 induces expression of OAS3/OAS1/OAS2, MX2/MX1 and EIF2AK2.
RACK1 binds IFNAR1/IFNAR2 and STAT1/STAT2.
TNFAIP3 inhibits TRAF6.
NFKB1/RELA induces expression of IL1A/IL1B, IL6 and IL12A/IL12B.
EIF2AK2 phosphorylates EIF2S1.
FASLG activates FAS.
FAS activates FADD.
FADD activates CASP8.
CASP8 activates 108512689 [CASP3] and BID.
BID activates BAX and BAK1.
RCHY1 inhibits TP53 by ubiquitination.
TP73 induces expression of 108523458 [BBC3].
TRADD activates FADD.
BAD inhibits BCL2 and BCL2L1.
BCL2 inhibits BAX and BAK1.
CYCS group (CYCS, 108523439 [CYC], 108524923 [CYC], 108530087 [CYC], 108532915 [CYC], 108533297 [CYC], 108535521 [CYC], 108536287 [CYC], 108538827 [CYC]) activates CASP9.
CASP9 activates 108512689 [CASP3].
APAF1 activates CASP9.
CDKN1B inhibits the complex of CCND1 group (CCND1, CCND2, CCND3, CCNE1, CCNE2) + CDK4/CDK6/CDK2.
IL2 activates IL2RA/IL2RB/IL2RG.
IL2RA/IL2RB/IL2RG binds JAK1/JAK3.
JAK1/JAK3 activates STAT3/STAT5A/108518352 [STAT5B] by phosphorylation.
CD28 indirectly activates PIK3R2 group (PIK3R2, PIK3R3, PIK3R1, PIK3CA, PIK3CD, PIK3CB).
PIK3R2 group activates Phosphatidylinositol-3,4,5-trisphosphate.
Phosphatidylinositol-3,4,5-trisphosphate activates AKT3/AKT1/AKT2.
AKT3/AKT1/AKT2 inhibits GSK3B by phosphorylation.
CBLB inhibits PIK3R2 group by ubiquitination.
SLAMF1 inhibits and represses expression of IL12A/IL12B.
FCGR2B inhibits and represses expression of IL12A/IL12B.

Genes:
PIK3CA (108532960): LOW QUALITY PROTEIN: phosphatidylinositol 4,5-bisphosphate 3-kinase catalytic subunit alpha isoform [K00922; EC 2.7.1.153]
PIK3CD (108539355): phosphatidylinositol 4,5-bisphosphate 3-kinase catalytic subunit delta isoform isoform X1 [K00922; EC 2.7.1.153]
PIK3CB (108544591): LOW QUALITY PROTEIN: phosphatidylinositol 4,5-bisphosphate 3-kinase catalytic subunit beta isoform [K00922; EC 2.7.1.153]
APAF1 (108543462): LOW QUALITY PROTEIN: apoptotic protease-activating factor 1 [K02084]
CDK4 (108524397): cyclin-dependent kinase 4 [K02089; EC 2.7.11.22]
CDK6 (108528490): cyclin-dependent kinase 6 [K02091; EC 2.7.11.22]
BAD (108542734): bcl2-associated agonist of cell death isoform X1 [K02158]
BAX (108523624): apoptosis regulator BAX isoform X1 [K02159]
BCL2 (108526412): apoptosis regulator Bcl-2 isoform X1 [K02161]
108512689: LOW QUALITY PROTEIN: caspase-3-like [K02187; EC 3.4.22.56]
CDK2 (108516053): cyclin-dependent kinase 2 isoform X1 [K02206; EC 2.7.11.22]
FADD (108538801): FAS-associated death domain protein [K02373]
NFKB1 (108532817): nuclear factor NF-kappa-B p105 subunit isoform X1 [K02580]
NFKBIB (108539021): NF-kappa-B inhibitor beta isoform X1 [K02581]
PIK3R2 (108534276): phosphatidylinositol 3-kinase regulatory subunit beta [K02649]
PIK3R3 (108535636): phosphatidylinositol 3-kinase regulatory subunit gamma isoform X1 [K02649]
PIK3R1 (108541175): phosphatidylinositol 3-kinase regulatory subunit alpha isoform X1 [K02649]
GSK3B (108541757): glycogen synthase kinase-3 beta isoform X1 [K03083; EC 2.7.11.26]
CSNK2A2 (108533896): casein kinase II subunit alpha' isoform X1 [K03097; EC 2.7.11.1]
CSNK2A1 (108544543): casein kinase II subunit alpha isoform X1 [K03097; EC 2.7.11.1]
CSNK2B (108520243): casein kinase II subunit beta isoform X1 [K03115]
TRADD (108515408): tumor necrosis factor receptor type 1-associated DEATH domain protein isoform X1 [K03171]
TRAF3 (108514953): TNF receptor-associated factor 3 [K03174]
TRAF6 (108535559): TNF receptor-associated factor 6 isoform X1 [K03175; EC 2.3.2.27]
EIF2S1 (108533712): eukaryotic translation initiation factor 2 subunit 1 [K03237]
EIF3H (108536134): LOW QUALITY PROTEIN: eukaryotic translation initiation factor 3 subunit H [K03247]
108520227: heat shock 70 kDa protein 1 [K03283]
108520228: heat shock 70 kDa protein 1-like [K03283]
108528791: heat shock cognate 71 kDa protein [K03283]
HSPA8 (108531954): LOW QUALITY PROTEIN: heat shock cognate 71 kDa protein [K03283]
HSPA6 (108542584): LOW QUALITY PROTEIN: heat shock 70 kDa protein 6 [K03283]
CD46 (108539537): membrane cofactor protein isoform X1 [K04007]
FOS (108534930): proto-oncogene c-Fos [K04379]
IL1A (108541808): interleukin-1 alpha [K04383]
FASLG (108526259): tumor necrosis factor ligand superfamily member 6 [K04389]
FAS (108526609): tumor necrosis factor receptor superfamily member 6 isoform X1 [K04390]
CASP8 (108532002): caspase-8 isoform X1 [K04398; EC 3.4.22.61]
CASP9 (108524269): caspase-9 isoform X1 [K04399; EC 3.4.22.62]
TAB2 (108536673): TGF-beta-activated kinase 1 and MAP3K7-binding protein 2 [K04404]
MAP3K7 (108539499): mitogen-activated protein kinase kinase kinase 7 isoform X1 [K04427; EC 2.7.11.25]
MAPK9 (108517508): mitogen-activated protein kinase 9 isoform X1 [K04440; EC 2.7.11.24]
MAPK10 (108521141): mitogen-activated protein kinase 10 isoform X1 [K04440; EC 2.7.11.24]
MAPK8 (108537794): mitogen-activated protein kinase 8 [K04440; EC 2.7.11.24]
JUN (108532921): transcription factor AP-1 [K04448]
TP53 (108514363): cellular tumor antigen p53 isoform X1 [K04451]
AKT3 (108512498): RAC-gamma serine/threonine-protein kinase [K04456; EC 2.7.11.1]
AKT1 (108521880): LOW QUALITY PROTEIN: RAC-alpha serine/threonine-protein kinase [K04456; EC 2.7.11.1]
AKT2 (108539069): RAC-beta serine/threonine-protein kinase isoform X1 [K04456; EC 2.7.11.1]
CHUK (108535077): inhibitor of nuclear factor kappa-B kinase subunit alpha isoform X1 [K04467; EC 2.7.11.10]
CCND1 (108538745): G1/S-specific cyclin-D1 [K04503]
IL1B (108541809): interleukin-1 beta [K04519]
BCL2L1 (108524131): bcl-2-like protein 1 isoform X1 [K04570]
STAT3 (108518318): LOW QUALITY PROTEIN: signal transducer and activator of transcription 3 [K04692]
IRF9 (108540930): interferon regulatory factor 9 isoform X1 [K04693]
BID (108541711): BH3-interacting domain death agonist [K04726]
MYD88 (108512239): myeloid differentiation primary response protein MyD88 isoform X1 [K04729]
IRAK1 (108535063): LOW QUALITY PROTEIN: interleukin-1 receptor-associated kinase 1 [K04730; EC 2.7.11.1]
IRAK4 (108539989): interleukin-1 receptor-associated kinase 4 [K04733; EC 2.7.11.1]
NFKBIA (108519636): NF-kappa-B inhibitor alpha [K04734]
RELA (108543519): transcription factor p65 [K04735]
IL2RA (108529907): interleukin-2 receptor subunit alpha isoform X1 [K05068]
IL2RB (108512733): interleukin-2 receptor subunit beta isoform X1 [K05069]
IL2RG (108532108): cytokine receptor common subunit gamma isoform X1 [K05070]
IFNAR1 (108536856): interferon alpha/beta receptor 1 [K05130]
IFNAR2 (108536852): interferon alpha/beta receptor 2 isoform X1 [K05131]
TLR7 (108520706): toll-like receptor 7 isoform X1 [K05404]
IL6 (108529326): interleukin-6 isoform X1 [K05405]
IL12A (108514790): interleukin-12 subunit alpha isoform X1 [K05406]
TBK1 (108529966): LOW QUALITY PROTEIN: serine/threonine-protein kinase TBK1 [K05410; EC 2.7.11.10]
IRF3 (108535826): interferon regulatory factor 3 [K05411]
108525122: interferon alpha [K05414]
108525752: interferon alpha [K05414]
IFNA8 (108536968): LOW QUALITY PROTEIN: interferon alpha-8 [K05414]
108536996: interferon alpha [K05414]
108537115: interferon alpha [K05414]
IFNA6 (108537124): interferon alpha-6 [K05414]
108538560: interferon alpha [K05414]
IFNB1 (108538565): interferon beta [K05415]
IL12B (108537933): interleukin-12 subunit beta [K05425]
IL2 (108515581): interleukin-2 [K05429]
MSN (108512890): moesin [K05763]
CD3D (108536385): T-cell surface glycoprotein CD3 delta chain [K06450]
CD3E (108536387): T-cell surface glycoprotein CD3 epsilon chain [K06451]
CD3G (108536388): T-cell surface glycoprotein CD3 gamma chain [K06452]
CD28 (108537220): T-cell-specific surface glycoprotein CD28 isoform X1 [K06470]
SLAMF1 (108524056): signaling lymphocytic activation molecule isoform X1 [K06536]
108534530: CD209 antigen isoform X1 [K06563]
108534603: CD209 antigen-like protein 2 isoform X1 [K06563]
CDKN1B (108530341): cyclin-dependent kinase inhibitor 1B [K06624]
CCNE1 (108530611): G1/S-specific cyclin-E1 isoform X1 [K06626]
CCNE2 (108539896): LOW QUALITY PROTEIN: G1/S-specific cyclin-E2 [K06626]
IKBKB (108540719): inhibitor of nuclear factor kappa-B kinase subunit beta isoform X1 [K07209; EC 2.7.11.10]
IKBKG (108518784): NF-kappa-B essential modulator [K07210]
IKBKE (108535149): inhibitor of nuclear factor kappa-B kinase subunit epsilon isoform X1 [K07211; EC 2.7.11.10]
RAB9A (108513611): Ras-related protein Rab-9A [K07899]
108522228: Ras-related protein Rab-9A [K07899]
RAB9B (108518257): Ras-related protein Rab-9B [K07900]
108523439: cytochrome c [K08738]
CYCS (108524009): cytochrome c [K08738]
108524923: cytochrome c [K08738]
108530087: cytochrome c [K08738]
108532915: cytochrome c [K08738]
108533297: cytochrome c [K08738]
108535521: cytochrome c [K08738]
108536287: cytochrome c [K08738]
108538827: cytochrome c [K08738]
IRF7 (108543524): interferon regulatory factor 7 isoform X1 [K09447]
108523458: Bcl-2-binding component 3 [K10132]
RCHY1 (108532499): RING finger and CHY zinc finger domain-containing protein 1 isoform X1 [K10144; EC 2.3.2.27]
TP73 (108536014): tumor protein p73 isoform X1 [K10148]
CCND2 (108536489): G1/S-specific cyclin-D2 [K10151]
CCND3 (108533501): LOW QUALITY PROTEIN: G1/S-specific cyclin-D3 [K10152]
TLR2 (108529041): toll-like receptor 2 [K10159]
TLR4 (108530054): toll-like receptor 4 isoform X1 [K10160]
TLR9 (108522342): toll-like receptor 9 isoform X1 [K10161]
JAK1 (108532886): tyrosine-protein kinase JAK1 isoform X1 [K11217; EC 2.7.10.2]
JAK3 (108534230): tyrosine-protein kinase JAK3 isoform X1 [K11218; EC 2.7.10.2]
TYK2 (108517816): non-receptor tyrosine-protein kinase TYK2 isoform X1 [K11219; EC 2.7.10.2]
STAT1 (108527866): signal transducer and activator of transcription 1-alpha/beta [K11220]
STAT2 (108516059): signal transducer and activator of transcription 2 [K11221]
STAT5A (108518319): LOW QUALITY PROTEIN: signal transducer and activator of transcription 5A [K11223]
108518352: LOW QUALITY PROTEIN: signal transducer and activator of transcription 5B-like [K11224]
TNFAIP3 (108518253): tumor necrosis factor alpha-induced protein 3 isoform X1 [K11859; EC 3.4.19.12]
FCGR2B (108542588): LOW QUALITY PROTEIN: low affinity immunoglobulin gamma Fc region receptor II-b [K12560]
RIGI (108529797): LOW QUALITY PROTEIN: probable ATP-dependent RNA helicase DDX58 [K12646; EC 5.6.2.6]
IFIH1 (108541427): interferon-induced helicase C domain-containing protein 1 [K12647; EC 5.6.2.6]
MAVS (108533499): mitochondrial antiviral-signaling protein [K12648]
BAK1 (108516259): bcl-2 homologous antagonist/killer [K14021]
OAS3 (108540456): 2'-5'-oligoadenylate synthase 3 [K14216; EC 2.7.7.84]
OAS1 (108540457): 2'-5'-oligoadenylate synthase 1 [K14216; EC 2.7.7.84]
OAS2 (108540462): 2'-5'-oligoadenylate synthase 2 [K14216; EC 2.7.7.84]
RACK1 (108514162): receptor of activated protein C kinase 1 [K14753]
MX2 (108534722): interferon-induced GTP-binding protein Mx [K14754]
MX1 (108534724): interferon-induced GTP-binding protein Mx [K14754]
EIF2AK2 (108520352): interferon-induced, double-stranded RNA-activated protein kinase [K16195; EC 2.7.11.1]
CBLB (108544485): E3 ubiquitin-protein ligase CBL-B isoform X1 [K22517; EC 2.3.2.27]
